Organism: Streptomyces longwoodensis. Proteins placed by automatic annotation (unreviewed entries).

Member: aconitate hydratase (EC 4.2.1.3). Genes: acnA (AQJ30_05485, A0A101R1T8)
  citrate = D-threo-isocitrate [RHEA:10336]
Member: 3-isopropylmalate dehydratase (EC 4.2.1.33). Genes: leuC (AQJ30_26500, A0A101QSA0)
  (2R,3S)-3-isopropylmalate = (2S)-2-isopropylmalate [RHEA:32287]

Pathway: propanoate degradation (organic acid metabolism) in Streptomyces longwoodensis.
